Organism: Chlamydomonas reinhardtii. Proteins placed by automatic annotation (unreviewed entries).

Other members. Genes: CHLRE_01g045903v5 (A0A2K3E7S4)

Pathway: triacylglycerol biosynthesis (glycerolipid metabolism) in Chlamydomonas reinhardtii.
